Organism: Azospirillum lipoferum 4B. Proteins placed by automatic annotation (unreviewed entries).

Sub-pathway: phosphatidylethanolamine from CDP-diacylglycerol
Step 2 of 2: phosphatidylserine decarboxylase (EC 4.1.1.65). Genes: psd (AZOLI_2162, G7Z8T9)
  a 1,2-diacyl-sn-glycero-3-phospho-L-serine + H(+) = a 1,2-diacyl-sn-glycero-3-phosphoethanolamine + CO2 [RHEA:20828]

Pathway: phosphatidylethanolamine biosynthesis (phospholipid metabolism) in Azospirillum lipoferum 4B.
